Organism: Platysteira castanea. Proteins placed by automatic annotation (unreviewed entries).

Other members. Genes: Papss1 (DYACAS_R08186, A0A7K5V2W0), Papss2 (DYACAS_R04129, A0A7K5VTW8)

Pathway: sulfate assimilation (sulfur metabolism) in Platysteira castanea.
